L-histidine biosynthesis in Anaerotruncus massiliensis (ex Liu et al. 2021)

Class: Amino-acid biosynthesis. Proteins placed by automatic annotation (unreviewed entries).

Sub-pathway: L-histidine from 5-phospho-alpha-D-ribose 1-diphosphate
Step 1 of 9: ATP phosphoribosyltransferase (EC 2.4.2.17). Genes: hisG (D4A47_00680, A0A498D4D7)
  1-(5-phospho-beta-D-ribosyl)-ATP + diphosphate = 5-phospho-alpha-D-ribose 1-diphosphate + ATP [RHEA:18473]
Step 2 of 9: phosphoribosyl-ATP diphosphatase (EC 3.6.1.31). Genes: hisE (D4A47_00640, A0A498CYX8)
  1-(5-phospho-beta-D-ribosyl)-ATP + H2O = 1-(5-phospho-beta-D-ribosyl)-5'-AMP + diphosphate + H(+) [RHEA:22828]
Step 3 of 9: phosphoribosyl-AMP cyclohydrolase (EC 3.5.4.19); phosphoribosyl-ATP diphosphatase (EC 3.6.1.31). Genes: hisI (D4A47_00645, A0A498D1V6)
  1-(5-phospho-beta-D-ribosyl)-5'-AMP + H2O = 1-(5-phospho-beta-D-ribosyl)-5-[(5-phospho-beta-D-ribosylamino)methylideneamino]imidazole-4-carboxamide [RHEA:20049]
  1-(5-phospho-beta-D-ribosyl)-ATP + H2O = 1-(5-phospho-beta-D-ribosyl)-5'-AMP + diphosphate + H(+) [RHEA:22828]
Step 4 of 9: 1-(5-phosphoribosyl)-5-[(5-phosphoribosylamino)methylideneamino]imidazole-4-carboxamide isomerase (EC 5.3.1.16). Genes: hisA (D4A47_00655, A0A498CQU2)
  1-(5-phospho-beta-D-ribosyl)-5-[(5-phospho-beta-D-ribosylamino)methylideneamino]imidazole-4-carboxamide = 5-[(5-phospho-1-deoxy-D-ribulos-1-ylimino)methylamino]-1-(5-phospho-beta-D-ribosyl)imidazole-4-carboxamide [RHEA:15469]
Step 5 of 9: imidazole glycerol-phosphate synthase (EC 4.3.2.10). Genes: hisF (D4A47_00650, A0A498CQJ2)
  5-[(5-phospho-1-deoxy-D-ribulos-1-ylimino)methylamino]-1-(5-phospho-beta-D-ribosyl)imidazole-4-carboxamide + L-glutamine = D-erythro-1-(imidazol-4-yl)glycerol 3-phosphate + 5-amino-1-(5-phospho-beta-D-ribosyl)imidazole-4-carboxamide + L-glutamate + H(+) [RHEA:24793]
Step 5 of 9: imidazole glycerol-phosphate synthase (EC 4.3.2.10); glutaminase (EC 3.5.1.2). Genes: hisH (D4A47_00660, A0A498CPS7)
  5-[(5-phospho-1-deoxy-D-ribulos-1-ylimino)methylamino]-1-(5-phospho-beta-D-ribosyl)imidazole-4-carboxamide + L-glutamine = D-erythro-1-(imidazol-4-yl)glycerol 3-phosphate + 5-amino-1-(5-phospho-beta-D-ribosyl)imidazole-4-carboxamide + L-glutamate + H(+) [RHEA:24793]
  L-glutamine + H2O = L-glutamate + NH4(+) [RHEA:15889]
Step 6 of 9: imidazoleglycerol-phosphate dehydratase (EC 4.2.1.19). Genes: hisB (D4A47_00665, A0A498CPT2)
  D-erythro-1-(imidazol-4-yl)glycerol 3-phosphate = 3-(imidazol-4-yl)-2-oxopropyl phosphate + H2O [RHEA:11040]
Step 8 of 9: histidinol-phosphatase (EC 3.1.3.15). Genes: D4A47_11975 (A0A498CK91), D4A47_07605 (A0A498D0N9)
  L-histidinol phosphate + H2O = L-histidinol + phosphate [RHEA:14465]
Step 9 of 9: histidinol dehydrogenase (EC 1.1.1.23). Genes: hisD (D4A47_00675, A0A498CSH0)
  L-histidinol + 2 NAD(+) + H2O = L-histidine + 2 NADH + 3 H(+) [RHEA:20641]

Not placed at a step:
Other members. Genes: hisZ (D4A47_00685, A0A498CTQ3)
